Organism: Equus caballus

Ligands in cell-cell communication lists:
GUCA2B: listed by ConnectomeDB2025; inferred from the human pair; PMID 9698373

Receptor: GUCY2D